Organism: Tessaracoccus flavescens. Proteins placed by automatic annotation (unreviewed entries).

Sub-pathway: chorismate from D-erythrose 4-phosphate and phosphoenolpyruvate
Step 1 of 7: 3-deoxy-7-phosphoheptulonate synthase (EC 2.5.1.54). Genes: BW733_02270 (A0A1Q2CUP8)
  D-erythrose 4-phosphate + phosphoenolpyruvate + H2O = 7-phospho-2-dehydro-3-deoxy-D-arabino-heptonate + phosphate [RHEA:14717]
Step 2 of 7: 3-dehydroquinate synthase (EC 4.2.3.4). Genes: aroB (BW733_16345, A0A1Q2D1C6)
  7-phospho-2-dehydro-3-deoxy-D-arabino-heptonate = 3-dehydroquinate + phosphate [RHEA:21968]
Step 3 of 7: 3-dehydroquinate dehydratase (EC 4.2.1.10). Genes: aroQ (BW733_13585, A0A1Q2D013)
  3-dehydroquinate = 3-dehydroshikimate + H2O [RHEA:21096]
Step 5 of 7: shikimate kinase (EC 2.7.1.71). Genes: aroK (BW733_16340, A0A1Q2D187)
  shikimate + ATP = 3-phosphoshikimate + ADP + H(+) [RHEA:13121]
Step 6 of 7: 3-phosphoshikimate 1-carboxyvinyltransferase (EC 2.5.1.19). Genes: aroA (BW733_15715, A0A1Q2D169)
  3-phosphoshikimate + phosphoenolpyruvate = 5-O-(1-carboxyvinyl)-3-phosphoshikimate + phosphate [RHEA:21256]
Step 7 of 7: chorismate synthase (EC 4.2.3.5). Genes: aroC (BW733_16335, A0A1Q2D1L1)
  5-O-(1-carboxyvinyl)-3-phosphoshikimate = chorismate + phosphate [RHEA:21020]

Pathway: chorismate biosynthesis (metabolic intermediate biosynthesis) in Tessaracoccus flavescens.
